Protoheme biosynthesis in Nocardia uniformis

Class: Porphyrin-containing compound metabolism. Proteins placed by automatic annotation (unreviewed entries).

Member: coproporphyrinogen III oxidase (coproporphyrin-forming) (EC 1.3.3.15). Genes: HLB23_15075 (A0A849BY19)
  coproporphyrinogen III + 3 O2 = coproporphyrin III + 3 H2O2 [RHEA:43436]
Member: coproporphyrin ferrochelatase (EC 4.99.1.9). Genes: cpfC (HLB23_02155, A0A849BQ35)
  Fe-coproporphyrin III + 2 H(+) = coproporphyrin III + Fe(2+) [RHEA:49572]
